Amino sugar and nucleotide sugar metabolism - Alistipes sp. dk3624
KEGG pathway ald00520
Organism: Alistipes sp. dk3624 (Prokaryotes > Bacteria > Bacteroidota > Alistipes)
The steps and any description are KEGG's general ones. This genome's genes are matched to them by orthology.
Class: Metabolism > Glycan biosynthesis and metabolism

[GDP-Man biosynthesis, Fru-6P => GDP-Man (module M01000, complete in this genome)]
Step 1: D-Fructose 6-phosphate <=> D-Mannose 6-phosphate. D-Mannose 6-phosphate <=> D-Fructose 6-phosphate (R00772, EC 5.3.1.8). Catalysed by mannose-6-phosphate isomerase: GFH31_08330.
Step 2: D-Mannose 6-phosphate <=> D-Mannose 1-phosphate (R01818, EC 5.4.2.8). Catalysed by phosphomannomutase: glmM (GFH31_10885).
Step 3: D-Mannose 1-phosphate <=> GDP-mannose. GTP + D-Mannose 1-phosphate <=> Diphosphate + GDP-mannose (R00885, EC 2.7.7.13). Catalysed by mannose-1-phosphate guanylyltransferase: GFH31_04425.

[UDP-Glc biosynthesis, Glc => UDP-Glc (module M00549, partly present)]
Step 1: alpha-D-Glucose => alpha-D-Glucose 6-phosphate. ATP + alpha-D-Glucose <=> ADP + alpha-D-Glucose 6-phosphate (R01786, EC 2.7.1.2). Catalysed by glucokinase: GFH31_05330, GFH31_09680.
Step 2: alpha-D-Glucose 6-phosphate <=> D-Glucose 1-phosphate. D-Glucose 1-phosphate <=> alpha-D-Glucose 6-phosphate (R00959, EC 5.4.2.2). Catalysed by phosphoglucomutase: GFH31_12785.
Step 3: D-Glucose 1-phosphate <=> UDP-glucose. Reaction R00289. No gene is listed for this step.

[UDP-Xyl/L-Ara biosynthesis, UDP-Glc => UDP-Xyl => UDP-L-Ala (module M00997, partly present)]
Step 1: UDP-glucose => UDP-glucuronate. UDP-glucose + H2O + 2 NAD+ <=> UDP-glucuronate + 2 NADH + 2 H+ (R00286, EC 1.1.1.22). Catalysed by UDPglucose 6-dehydrogenase: GFH31_07260.
Step 2: UDP-glucuronate => UDP-D-xylose. UDP-glucuronate <=> UDP-D-xylose + CO2 (R01384, EC 4.1.1.35). Catalysed by UDP-glucuronate decarboxylase: GFH31_07940, GFH31_02080.
Step 3: UDP-D-xylose <=> UDP-L-arabinose. Reaction R01473. No gene is listed for this step.

[Further reactions]
  UDP-N-acetyl-alpha-D-glucosamine => UDP-N-acetyl-3-(1-carboxyvinyl)-D-glucosamine. Phosphoenolpyruvate + UDP-N-acetyl-alpha-D-glucosamine <=> UDP-N-acetyl-3-(1-carboxyvinyl)-D-glucosamine + Orthophosphate (R00660, EC 2.5.1.7). Catalysed by UDP-N-acetylglucosamine 1-carboxyvinyltransferase: murA (GFH31_07610).
  UDP-N-acetyl-3-(1-carboxyvinyl)-D-glucosamine => UDP-N-acetylmuramate. UDP-N-acetylmuramate + NAD+ <=> UDP-N-acetyl-3-(1-carboxyvinyl)-D-glucosamine + NADH + H+ (R03191, EC 1.3.1.98). Catalysed by UDP-N-acetylmuramate dehydrogenase: murB (GFH31_11225).
  UDP-N-acetyl-3-(1-carboxyvinyl)-D-glucosamine => UDP-N-acetylmuramate. UDP-N-acetylmuramate + NADP+ <=> UDP-N-acetyl-3-(1-carboxyvinyl)-D-glucosamine + NADPH + H+ (R03192, EC 1.3.1.98). Catalysed by UDP-N-acetylmuramate dehydrogenase: murB.
  alpha-D-Galactose => alpha-D-Galactose 1-phosphate. ATP + alpha-D-Galactose <=> ADP + alpha-D-Galactose 1-phosphate (R01092, EC 2.7.1.6). Catalysed by galactokinase: galK (GFH31_01950).
  UDP-glucose <=> UDP-alpha-D-galactose (R00291, EC 5.1.3.2). Catalysed by UDP-glucose 4-epimerase: galE (GFH31_08345).
  D-Glucosamine 6-phosphate => D-Fructose 6-phosphate. D-Glucosamine 6-phosphate + H2O <=> D-Fructose 6-phosphate + Ammonia (R00765, EC 3.5.99.6). Catalysed by glucosamine-6-phosphate deaminase: GFH31_09200, GFH31_09210.
  UDP-N-acetyl-alpha-D-glucosamine <=> UDP-N-acetyl-D-mannosamine (R00420, EC 5.1.3.14). Catalysed by UDP-N-acetylglucosamine 2-epimerase (non-hydrolysing): GFH31_11715.
  Chitobiose => N-Acetyl-D-glucosamine. Chitobiose + H2O <=> 2 N-Acetyl-D-glucosamine (R00022, EC 3.2.1.52). Catalysed by hexosaminidase: GFH31_08735, GFH31_11070, GFH31_12440, GFH31_04035.
  N-Acetylmuramic acid 6-phosphate <=> N-Acetyl-D-glucosamine 6-phosphate. (R)-Lactate + N-Acetyl-D-glucosamine 6-phosphate <=> N-Acetylmuramic acid 6-phosphate + H2O (R08555, EC 4.2.1.126). Catalysed by N-acetylmuramic acid 6-phosphate etherase: murQ (GFH31_05980).
  alpha-D-Glucose 6-phosphate <=> beta-D-Fructose 6-phosphate (R02740, EC 5.3.1.9). Catalysed by glucose-6-phosphate isomerase: GFH31_07155.
  alpha-D-Glucose 6-phosphate <=> D-Fructose 6-phosphate (R13199, EC 5.3.1.9). Catalysed by glucose-6-phosphate isomerase: GFH31_07155.
  1,4-beta-D-Xylan => D-Xylose. D-Xylose + 1,4-beta-D-Xylan <=> 1,4-beta-D-Xylan + H2O (R01433, EC 3.2.1.37). Catalysed by xylan 1,4-beta-xylosidase: GFH31_02810, GFH31_10465.
  D-Fructose => D-Fructose 6-phosphate. ATP + D-Fructose <=> ADP + D-Fructose 6-phosphate (R00760, EC 2.7.1.4). Catalysed by fructokinase: GFH31_02955.

[Other genes on the map]
  wecC (GFH31_11710): UDP-N-acetyl-D-mannosamine dehydrogenase [K02472; EC 1.1.1.336]

[Modules complete in this genome]
  GDP-Man biosynthesis, Fru-6P => GDP-Man (M01000)
